# Fatty acid degradation - Sinorhizobium terangae
KEGG pathway steg00071
Organism: Sinorhizobium terangae (Prokaryotes > Bacteria > Alphaproteobacteria > Sinorhizobium)
Genes are placed on KEGG's reference pathway by orthology. The organism may not use every step.
Class: Metabolism > Lipid metabolism

beta-Oxidation (module M00087, partly present):
(1) Palmitoyl-CoA => trans-Hexadec-2-enoyl-CoA. Palmitoyl-CoA + FAD <=> trans-Hexadec-2-enoyl-CoA + FADH2 (R01279, EC 1.3.8.7, 1.3.99.-). Catalysed by acyl-CoA dehydrogenase: QA637_11265; acyl-CoA dehydrogenase: QA637_24325.
(2) trans-Hexadec-2-enoyl-CoA <=> (S)-3-Hydroxyhexadecanoyl-CoA. (S)-3-Hydroxyhexadecanoyl-CoA <=> trans-Hexadec-2-enoyl-CoA + H2O (R04738, EC 4.2.1.17). Catalysed by enoyl-CoA hydratase: QA637_18695; 3-hydroxyacyl-CoA dehydrogenase / enoyl-CoA hydratase / 3-hydroxybutyryl-CoA epimerase: QA637_00790, QA637_24315.
(3) (S)-3-Hydroxyhexadecanoyl-CoA <=> 3-Oxopalmitoyl-CoA. (S)-3-Hydroxyhexadecanoyl-CoA + NAD+ <=> 3-Oxopalmitoyl-CoA + NADH + H+ (R04737, EC 1.1.1.35). Catalysed by 3-hydroxyacyl-CoA dehydrogenase / enoyl-CoA hydratase / 3-hydroxybutyryl-CoA epimerase: QA637_00790, QA637_24315.
(4) 3-Oxopalmitoyl-CoA <=> Tetradecanoyl-CoA + Acetyl-CoA. Reaction R03991. No gene is listed for this step.
(5) Tetradecanoyl-CoA => trans-Tetradec-2-enoyl-CoA. Tetradecanoyl-CoA + FAD <=> trans-Tetradec-2-enoyl-CoA + FADH2 (R03990, EC 1.3.8.7, 1.3.99.-). Catalysed by acyl-CoA dehydrogenase: QA637_11265; acyl-CoA dehydrogenase: QA637_24325.
(6) trans-Tetradec-2-enoyl-CoA <=> (S)-3-Hydroxytetradecanoyl-CoA. (S)-3-Hydroxytetradecanoyl-CoA <=> trans-Tetradec-2-enoyl-CoA + H2O (R04740, EC 4.2.1.17). Catalysed by enoyl-CoA hydratase: QA637_18695; 3-hydroxyacyl-CoA dehydrogenase / enoyl-CoA hydratase / 3-hydroxybutyryl-CoA epimerase: QA637_00790, QA637_24315.
(7) (S)-3-Hydroxytetradecanoyl-CoA <=> 3-Oxotetradecanoyl-CoA. (S)-3-Hydroxytetradecanoyl-CoA + NAD+ <=> 3-Oxotetradecanoyl-CoA + NADH (R04739, EC 1.1.1.35). Catalysed by 3-hydroxyacyl-CoA dehydrogenase / enoyl-CoA hydratase / 3-hydroxybutyryl-CoA epimerase: QA637_00790, QA637_24315.
(8) 3-Oxotetradecanoyl-CoA <=> Lauroyl-CoA + Acetyl-CoA. Reaction R03858. No gene is listed for this step.
(9) Lauroyl-CoA => 2-trans-Dodecenoyl-CoA. Lauroyl-CoA + FAD <=> 2-trans-Dodecenoyl-CoA + FADH2 (R03857, EC 1.3.8.7, 1.3.99.-). Catalysed by acyl-CoA dehydrogenase: QA637_11265; acyl-CoA dehydrogenase: QA637_24325.
(10) 2-trans-Dodecenoyl-CoA <=> (S)-3-Hydroxydodecanoyl-CoA. (S)-3-Hydroxydodecanoyl-CoA <=> 2-trans-Dodecenoyl-CoA + H2O (R04170, EC 4.2.1.17). Catalysed by enoyl-CoA hydratase: QA637_18695; 3-hydroxyacyl-CoA dehydrogenase / enoyl-CoA hydratase / 3-hydroxybutyryl-CoA epimerase: QA637_00790, QA637_24315.
(11) (S)-3-Hydroxydodecanoyl-CoA <=> 3-Oxododecanoyl-CoA. (S)-3-Hydroxydodecanoyl-CoA + NAD+ <=> 3-Oxododecanoyl-CoA + NADH + H+ (R04741, EC 1.1.1.35). Catalysed by 3-hydroxyacyl-CoA dehydrogenase / enoyl-CoA hydratase / 3-hydroxybutyryl-CoA epimerase: QA637_00790, QA637_24315.
(12) 3-Oxododecanoyl-CoA <=> Decanoyl-CoA + Acetyl-CoA. Reaction R04742. No gene is listed for this step.
(13) Decanoyl-CoA => trans-Dec-2-enoyl-CoA. Decanoyl-CoA + FAD <=> trans-Dec-2-enoyl-CoA + FADH2 (R04754, EC 1.3.8.7, 1.3.99.-). Catalysed by acyl-CoA dehydrogenase: QA637_11265; acyl-CoA dehydrogenase: QA637_24325.
(14) trans-Dec-2-enoyl-CoA <=> (S)-Hydroxydecanoyl-CoA. (S)-Hydroxydecanoyl-CoA <=> trans-Dec-2-enoyl-CoA + H2O (R04744, EC 4.2.1.17). Catalysed by enoyl-CoA hydratase: QA637_18695; 3-hydroxyacyl-CoA dehydrogenase / enoyl-CoA hydratase / 3-hydroxybutyryl-CoA epimerase: QA637_00790, QA637_24315.
(15) (S)-Hydroxydecanoyl-CoA <=> 3-Oxodecanoyl-CoA. Reaction R04743. No gene is listed for this step.
(16) 3-Oxodecanoyl-CoA <=> Octanoyl-CoA + Acetyl-CoA. Reaction R03778. No gene is listed for this step.
(17) Octanoyl-CoA => trans-Oct-2-enoyl-CoA. Octanoyl-CoA + FAD <=> trans-Oct-2-enoyl-CoA + FADH2 (R03777, EC 1.3.8.7, 1.3.99.-). Catalysed by acyl-CoA dehydrogenase: QA637_11265; acyl-CoA dehydrogenase: QA637_24325.
(18) trans-Oct-2-enoyl-CoA <=> (S)-3-Hydroxyoctanoyl-CoA. (S)-3-Hydroxyoctanoyl-CoA <=> trans-Oct-2-enoyl-CoA + H2O (R04746, EC 4.2.1.17). Catalysed by enoyl-CoA hydratase: QA637_18695; 3-hydroxyacyl-CoA dehydrogenase / enoyl-CoA hydratase / 3-hydroxybutyryl-CoA epimerase: QA637_00790, QA637_24315.
(19) (S)-3-Hydroxyoctanoyl-CoA <=> 3-Oxooctanoyl-CoA. (S)-3-Hydroxyoctanoyl-CoA + NAD+ <=> 3-Oxooctanoyl-CoA + NADH + H+ (R04745, EC 1.1.1.35). Catalysed by 3-hydroxyacyl-CoA dehydrogenase / enoyl-CoA hydratase / 3-hydroxybutyryl-CoA epimerase: QA637_00790, QA637_24315.
(20) 3-Oxooctanoyl-CoA <=> Hexanoyl-CoA + Acetyl-CoA. Reaction R04747. No gene is listed for this step.
(21) Hexanoyl-CoA => trans-Hex-2-enoyl-CoA. Hexanoyl-CoA + FAD <=> trans-Hex-2-enoyl-CoA + FADH2 (R04751, EC 1.3.8.7, 1.3.99.-). Catalysed by acyl-CoA dehydrogenase: QA637_11265; acyl-CoA dehydrogenase: QA637_24325.
(22) trans-Hex-2-enoyl-CoA <=> (S)-Hydroxyhexanoyl-CoA. (S)-Hydroxyhexanoyl-CoA <=> trans-Hex-2-enoyl-CoA + H2O (R04749, EC 4.2.1.17). Catalysed by enoyl-CoA hydratase: QA637_18695; 3-hydroxyacyl-CoA dehydrogenase / enoyl-CoA hydratase / 3-hydroxybutyryl-CoA epimerase: QA637_00790, QA637_24315.
(23) (S)-Hydroxyhexanoyl-CoA <=> 3-Oxohexanoyl-CoA. (S)-Hydroxyhexanoyl-CoA + NAD+ <=> 3-Oxohexanoyl-CoA + NADH + H+ (R04748, EC 1.1.1.35). Catalysed by 3-hydroxyacyl-CoA dehydrogenase / enoyl-CoA hydratase / 3-hydroxybutyryl-CoA epimerase: QA637_00790, QA637_24315.
(24) 3-Oxohexanoyl-CoA <=> Butanoyl-CoA + Acetyl-CoA. Acetyl-CoA + Butanoyl-CoA <=> CoA + 3-Oxohexanoyl-CoA (R01177, EC 2.3.1.9). Catalysed by acetyl-CoA C-acetyltransferase: QA637_00795, QA637_02505, QA637_14875, QA637_16315, QA637_24310, QA637_29520, QA637_29690.
(25) Butanoyl-CoA => Crotonoyl-CoA. Butanoyl-CoA + FAD <=> FADH2 + Crotonoyl-CoA (R01175, EC 1.3.8.7, 1.3.99.-). Catalysed by acyl-CoA dehydrogenase: QA637_11265; acyl-CoA dehydrogenase: QA637_24325.
(26) Crotonoyl-CoA <=> (S)-3-Hydroxybutanoyl-CoA. (S)-3-Hydroxybutanoyl-CoA <=> Crotonoyl-CoA + H2O (R03026, EC 4.2.1.17). Catalysed by enoyl-CoA hydratase: QA637_18695; 3-hydroxyacyl-CoA dehydrogenase / enoyl-CoA hydratase / 3-hydroxybutyryl-CoA epimerase: QA637_00790, QA637_24315.
(27) (S)-3-Hydroxybutanoyl-CoA <=> Acetoacetyl-CoA. (S)-3-Hydroxybutanoyl-CoA + NAD+ <=> Acetoacetyl-CoA + NADH + H+ (R01975, EC 1.1.1.35). Catalysed by 3-hydroxyacyl-CoA dehydrogenase / enoyl-CoA hydratase / 3-hydroxybutyryl-CoA epimerase: QA637_00790, QA637_24315.
(28) Acetoacetyl-CoA <=> Acetyl-CoA. 2 Acetyl-CoA <=> CoA + Acetoacetyl-CoA (R00238, EC 2.3.1.9). Catalysed by acetyl-CoA C-acetyltransferase: QA637_00795, QA637_02505, QA637_14875, QA637_16315, QA637_24310, QA637_29520, QA637_29690.

Further reactions:
Hexadecanoic acid <=> Palmitoyl-CoA. ATP + Hexadecanoic acid + CoA <=> AMP + Palmitoyl-CoA + Diphosphate (R01280, EC 6.2.1.3). Catalysed by long-chain-fatty-acid---CoA ligase: QA637_00615, QA637_22390, QA637_17270.
(S)-3-Hydroxybutanoyl-CoA <=> (R)-3-Hydroxybutanoyl-CoA (R03276, EC 5.1.2.3). Catalysed by 3-hydroxyacyl-CoA dehydrogenase / enoyl-CoA hydratase / 3-hydroxybutyryl-CoA epimerase: QA637_00790, QA637_24315.
Glutaryl-CoA => Crotonoyl-CoA. Glutaryl-CoA + FAD <=> FADH2 + Crotonoyl-CoA + CO2 (R02487, EC 1.3.8.6). Catalysed by glutaryl-CoA dehydrogenase: QA637_24165.
Primary alcohol <=> Aldehyde. Primary alcohol + NAD+ <=> Aldehyde + NADH + H+ (R00623, EC 1.1.1.1). Catalysed by alcohol dehydrogenase: QA637_03025, QA637_08315, QA637_28875; S-(hydroxymethyl)glutathione dehydrogenase / alcohol dehydrogenase: QA637_05150, QA637_22570, QA637_25275; alcohol dehydrogenase, propanol-preferring: QA637_20375, adhP (QA637_22220).
Aldehyde <=> Fatty acid. Aldehyde + NAD+ + H2O <=> Fatty acid + NADH + H+ (R00631, EC 1.2.1.3). Catalysed by aldehyde dehydrogenase (NAD+): QA637_12895, QA637_24710, QA637_25485.
Oxidized rubredoxin => Reduced rubredoxin. 2 Reduced rubredoxin + NAD+ + H+ <=> 2 Oxidized rubredoxin + NADH (R02000, EC 1.18.1.3). Catalysed by 3-phenylpropionate/trans-cinnamate dioxygenase ferredoxin reductase component: QA637_01975, QA637_09020, QA637_22565, QA637_26010.

Modules complete in this genome:
beta-Oxidation, acyl-CoA synthesis (M00086)
